Organism: Rhinolophus ferrumequinum. Proteins placed by automatic annotation (unreviewed entries).

Member: hyaluronan synthase (EC 2.4.1.212). Genes: HAS2 (A0A671EZC7)
  [hyaluronan](n) + UDP-N-acetyl-alpha-D-glucosamine = N-acetyl-beta-D-glucosaminyl-(1->4)-[hyaluronan](n) + UDP + H(+) [RHEA:20465]
  N-acetyl-beta-D-glucosaminyl-(1->4)-[hyaluronan](n) + UDP-alpha-D-glucuronate = [hyaluronan](n+1) + UDP + H(+) [RHEA:12528]

Pathway: hyaluronan biosynthesis (glycan biosynthesis) in Rhinolophus ferrumequinum.
